Organism: Flagellimonas hymeniacidonis. Proteins placed by automatic annotation (unreviewed entries).

Sub-pathway: quinolinate from L-kynurenine
Step 1 of 3: kynurenine 3-monooxygenase (EC 1.14.13.9). Genes: kmo (FVB32_00480, A0A5C8V4I4)
  L-kynurenine + NADPH + O2 + H(+) = 3-hydroxy-L-kynurenine + NADP(+) + H2O [RHEA:20545]
Step 2 of 3: kynureninase (EC 3.7.1.3). Genes: kynU (FVB32_00525, A0A5C8V412)
  3-hydroxy-L-kynurenine + H2O = 3-hydroxyanthranilate + L-alanine + H(+) [RHEA:25143]
  L-kynurenine + H2O = anthranilate + L-alanine + H(+) [RHEA:16813]
Step 3 of 3: 3-hydroxyanthranilate 3,4-dioxygenase (EC 1.13.11.6). Genes: nbaC (FVB32_06320, A0A5C8V843)
  3-hydroxyanthranilate + O2 = (2Z,4Z)-2-amino-3-carboxymuconate 6-semialdehyde [RHEA:17953]

Sub-pathway: nicotinate D-ribonucleotide from quinolinate
Step 1 of 1: nicotinate-nucleotide diphosphorylase (carboxylating) (EC 2.4.2.19). Genes: nadC (FVB32_12520, A0A5C8V233)
  nicotinate beta-D-ribonucleotide + CO2 + diphosphate = quinolinate + 5-phospho-alpha-D-ribose 1-diphosphate + 2 H(+) [RHEA:12733]

Sub-pathway: deamido-NAD(+) from nicotinate D-ribonucleotide
Step 1 of 1: nicotinate-nucleotide adenylyltransferase (EC 2.7.7.18). Genes: nadD (FVB32_03910, A0A5C8V875)
  nicotinate beta-D-ribonucleotide + ATP + H(+) = deamido-NAD(+) + diphosphate [RHEA:22860]

Sub-pathway: NAD(+) from deamido-NAD(+) (ammonia route)
Step 1 of 1: NAD(+) synthase (EC 6.3.1.5). Genes: nadE (FVB32_01140, A0A5C8V588)
  deamido-NAD(+) + NH4(+) + ATP = AMP + diphosphate + NAD(+) + H(+) [RHEA:21188]

Pathway: NAD(+) biosynthesis (cofactor biosynthesis) in Flagellimonas hymeniacidonis.
